A KEGG organism pathway
Organism: Candidatus Nitrosotenuis sp. DW1 (Prokaryotes > Archaea > Nitrososphaerota > Nitrosotenuis)
The steps and any description are KEGG's general ones. This genome's genes are matched to them by orthology.

[Genes]
* prf1 (DSQ19_05335): peptide chain release factor 1 [K03265]
* DSQ19_09875: mRNA surveillance protein Pelota [K06965]

Name of this pathway: mRNA surveillance pathway - Candidatus Nitrosotenuis sp. DW1
KEGG pathway niu03015
Class: Genetic Information Processing > Translation
